# Exopolysaccharide biosynthesis - Methyloraptor flagellatus
KEGG pathway mflg00543
Organism: Methyloraptor flagellatus (Prokaryotes > Bacteria > Alphaproteobacteria > Methyloraptor)
The steps and any description are KEGG's general ones. This genome's genes are matched to them by orthology.
Only part of this genome's gene assignments is listed here.
Class: Metabolism > Glycan biosynthesis and metabolism

Genes
- cysE (ABS361_04190): serine O-acetyltransferase [K00640; EC 2.3.1.30]
- cysE (ABS361_09610): serine O-acetyltransferase [K00640; EC 2.3.1.30]
- cysE (ABS361_11395): serine O-acetyltransferase [K00640; EC 2.3.1.30]
- ABS361_14890: glycosyltransferase family 4 protein [K13657; EC 2.4.1.252]
